Pathway: D-Amino acid metabolism - Gemmata obscuriglobus
KEGG pathway gog00470
Organism: Gemmata obscuriglobus (Prokaryotes > Bacteria > Planctomycetota > Gemmata)
Genes are placed on KEGG's reference pathway by orthology. The organism may not use every step.
Class: Metabolism > Metabolism of other amino acids

[Hydroxyproline degradation, trans-4-hydroxy-L-proline => 2-oxoglutarate (module M00948, partly present)]
(1) Hydroxyproline <=> cis-4-Hydroxy-D-proline (R03296, EC 5.1.1.8). Catalysed by 4-hydroxyproline epimerase: C1280_06035.
(2) cis-4-Hydroxy-D-proline => 1-Pyrroline-4-hydroxy-2-carboxylate. Reaction R11428. No gene is listed for this step.
(3) 1-Pyrroline-4-hydroxy-2-carboxylate => 2,5-Dioxopentanoate. 1-Pyrroline-4-hydroxy-2-carboxylate + H2O <=> 2,5-Dioxopentanoate + Ammonia (R02280, EC 3.5.4.22). Catalysed by 1-pyrroline-4-hydroxy-2-carboxylate deaminase: C1280_06015, C1280_19350.
(4) 2,5-Dioxopentanoate => 2-Oxoglutarate. Reaction R00264. No gene is listed for this step.

[Further reactions]
  D-Alanine => D-Alanyl-D-alanine. ATP + 2 D-Alanine <=> ADP + Orthophosphate + D-Alanyl-D-alanine (R01150, EC 6.3.2.4). Catalysed by D-alanine-D-alanine ligase: C1280_23460, C1280_23480.
  D-Glutamine => D-Glutamate. D-Glutamine + H2O <=> D-Glutamate + Ammonia (R01579, EC 3.5.1.2). Catalysed by phosphoribosylformylglycinamidine synthase subunit PurQ / glutaminase: purQ (C1280_05395).
  D-Glutamate => 5-Oxo-D-proline. D-Glutamate <=> 5-Oxo-D-proline + H2O (R01583, EC 4.2.1.48). Catalysed by D-glutamate cyclase: C1280_24635.
  N-Acetyl-D-glutamate <=> N-Acetyl-L-glutamate (R13097, EC 5.1.1.25). Catalysed by L-Ala-D/L-Glu epimerase / N-acetyl-D-glutamate racemase: C1280_16755.
  D-Phenylalanine => Phenylpyruvate. D-Phenylalanine + H2O + Quinone <=> Phenylpyruvate + Ammonia + Hydroquinone (R01374, EC 1.4.5.1). Catalysed by D-amino-acid dehydrogenase: C1280_09860.
  LL-2,6-Diaminoheptanedioate <=> meso-2,6-Diaminoheptanedioate (R02735, EC 5.1.1.7). Catalysed by diaminopimelate epimerase: C1280_23680.
  meso-2,6-Diaminoheptanedioate => L-Lysine. meso-2,6-Diaminoheptanedioate <=> L-Lysine + CO2 (R00451, EC 4.1.1.20). Catalysed by diaminopimelate decarboxylase: lysA (C1280_11055).
